CDP-diacylglycerol biosynthesis in Pseudoalteromonas porphyrae

Class: Phospholipid metabolism. Proteins placed by automatic annotation (unreviewed entries).

Sub-pathway: CDP-diacylglycerol from sn-glycerol 3-phosphate
Step 1 of 3: glycerol-3-phosphate 1-O-acyltransferase (EC 2.3.1.15). Genes: plsB (ADS77_16705, A0A0N0LX08)
  sn-glycerol 3-phosphate + an acyl-CoA = a 1-acyl-sn-glycero-3-phosphate + CoA [RHEA:15325]
Step 2 of 3: 1-acylglycerol-3-phosphate O-acyltransferase (EC 2.3.1.51). Genes: ADS77_11460 (A0A0N0LZA4)
  a 1-acyl-sn-glycero-3-phosphate + an acyl-CoA = a 1,2-diacyl-sn-glycero-3-phosphate + CoA [RHEA:19709]
Step 3 of 3: phosphatidate cytidylyltransferase (EC 2.7.7.41). Genes: ADS77_15160 (A0A0N1MTZ3)
  a 1,2-diacyl-sn-glycero-3-phosphate + CTP + H(+) = a CDP-1,2-diacyl-sn-glycerol + diphosphate [RHEA:16229]
